Monobactam biosynthesis - Acidianus manzaensis
KEGG pathway aman00261
Organism: Acidianus manzaensis (Prokaryotes > Archaea > Thermoproteota > Acidianus)
Derived from the reference map by orthology, which does not show that the pathway is active here.
Class: Metabolism > Biosynthesis of other secondary metabolites

Reactions
  L-Aspartate => 4-Phospho-L-aspartate. ATP + L-Aspartate <=> ADP + 4-Phospho-L-aspartate (R00480, EC 2.7.2.4). Catalysed by aspartate kinase: B6F84_11270.
  Sulfate => Adenylyl sulfate. ATP + Sulfate <=> Diphosphate + Adenylyl sulfate (R00529, EC 2.7.7.4). Catalysed by sulfate adenylyltransferase: B6F84_05330.
  Pyruvate + L-Aspartate 4-semialdehyde => (2S,4S)-4-Hydroxy-2,3,4,5-tetrahydrodipicolinate. L-Aspartate 4-semialdehyde + Pyruvate <=> (2S,4S)-4-Hydroxy-2,3,4,5-tetrahydrodipicolinate + H2O (R10147, EC 4.3.3.7). Catalysed by 4-hydroxy-tetrahydrodipicolinate synthase: B6F84_06195.

Other genes on the map
  B6F84_11275: aspartate-semialdehyde dehydrogenase [K00133; EC 1.2.1.11]
